MapMan bin: Protein homeostasis > ubiquitin-proteasome system > ubiquitin-fold protein deconjugation > RUB deconjugation > COP9 signalosome complex > component CSN5
Species: Cucumis sativus
Database: MapMan bin assignment (MapMan store resource 536)
Identifier: 19.2.3.3.1.5
Parent bin: Protein homeostasis > ubiquitin-proteasome system > ubiquitin-fold protein deconjugation > RUB deconjugation > COP9 signalosome complex

Genes assigned to this bin (1):
- csav3_2g031440
